Organism: Gossypium raimondii

Inferred computationally, by protein orthology, from the curated rice pathway; names of forms and residue numbers follow that pathway's proteins.

Steps, following the curated links (steps without a link are placed after those that make their inputs):

(1) Fungal recognition by LYP6 step 3: activation of Rac1
Inputs: GTP [cytosol] + Rac1GTPase:GDP [plasma membrane]
Outputs: GDP [cytosol] + Rac1GTPase:GTP [plasma membrane]
Catalyst: chitin:LYP6:phospho-CERK1:RacGEF1 [plasma membrane], guanyl-nucleotide exchange factor activity
Where:
  Rac1GTPase:GDP = complex of Homologues of RAC1, GDP
  Homologues of RAC1 = any of RAC1 (LOC105774445), RAC1 (LOC105771177)
  Rac1GTPase:GTP = complex of Homologues of RAC1
  chitin:LYP6:phospho-CERK1:RacGEF1 = complex of chitin:LYP6, Homologues of phosphorylated-CERK1, Ghost homologue of RacGEF1
  chitin:LYP6 = complex of Ghost homologue of LYP6, chitin (from fungal pathogen)
  chitin (from fungal pathogen) = complex of GlcNAc
  GlcNAc = aldehydo-N-acetyl-D-glucosamine
  Homologues of phosphorylated-CERK1 = any of phospho-phosphorylated-CERK1 (LOC105803464), phospho-phosphorylated-CERK1 (LOC105778077), phospho-phosphorylated-CERK1 (LOC105789923)
  phospho-phosphorylated-CERK1 (LOC105803464): with phosphorylated residue
  phospho-phosphorylated-CERK1 (LOC105778077): with phosphorylated residue
  phospho-phosphorylated-CERK1 (LOC105789923): with phosphorylated residue
Leads to: step 7

(2) Fungal recognition by LYP4 step 3: activation of Rac1
Inputs: GTP [cytosol] + Rac1GTPase:GDP [plasma membrane]
Outputs: GDP [cytosol] + Rac1GTPase:GTP [plasma membrane]
Catalyst: chitin:LYP4:phospho-CERK1:RacGEF1 [plasma membrane], guanyl-nucleotide exchange factor activity
Where:
  chitin:LYP4:phospho-CERK1:RacGEF1 = complex of chitin:LYP4, Homologues of phosphorylated-CERK1, Ghost homologue of RacGEF1
  chitin:LYP4 = complex of Ghost homologue of LYP4, chitin (from fungal pathogen)
Leads to: step 7

(3) Fungal recognition Step 3: activation of Rac1 by Chitin: CEBiP:-phospho-CERK1:RacGEF1
Inputs: GTP [cytosol] + 2 Rac1GTPase:GDP [plasma membrane]
Outputs: GDP [cytosol] + Rac1GTPase:GTP [plasma membrane]
Catalyst: Chitin:CEBiP:PhosCERK1:RacGEF1 [plasma membrane], guanyl-nucleotide exchange factor activity
Where:
  Chitin:CEBiP:PhosCERK1:RacGEF1 = complex of Ghost homologue of RacGEF1, Homologues of phosphorylated-CERK1, 2xCEBiP:Chitin
  2xCEBiP:Chitin = complex of 2 Ghost homologue of CEBiP, chitin (from fungal pathogen)
Leads to: step 7

(4) Bacterial pathogen recognition by LYP4 step 3: activation of Rac1
Inputs: GTP [cytosol] + Rac1GTPase:GDP [plasma membrane]
Outputs: GDP [cytosol] + Rac1GTPase:GTP [plasma membrane]
Catalyst: peptidoglycan:LYP4:Phospho-CERK1:RacGEF1: [plasma membrane], guanyl-nucleotide exchange factor activity
Where:
  peptidoglycan:LYP4:Phospho-CERK1:RacGEF1: = complex of peptidoglycan:LYP4, Homologues of phosphorylated-CERK1, Ghost homologue of RacGEF1
  peptidoglycan:LYP4 = complex of Ghost homologue of LYP4, Peptidoglycan (from bacterial pathogen)
  Peptidoglycan (from bacterial pathogen) = complex of peptidoglycan
  peptidoglycan (as a complex) = complex of peptidoglycan
Leads to: step 7

(5) dephosphorylation of Rac1:GTP
Inputs: GDP [cytosol] + Rac1GTPase:GTP [plasma membrane]
Outputs: GTP [cytosol] + Rac1GTPase:GDP [plasma membrane]
Positive regulators: Homologues of SPIN6 [nucleoplasm]
Where:
  Homologues of SPIN6 = any of LOC105783034, LOC105768732

(6) Bacterial recognition by LYP6 step3:activation of Rac1 by LYP6:phospho-CERK1:RacGEF1
Inputs: GTP [cytosol] + Rac1GTPase:GDP [plasma membrane]
Outputs: GDP [cytosol] + Rac1GTPase:GTP [plasma membrane]
Catalyst: peptidoglycan:LYP6:phospho-CERK1:RacGEF1: [plasma membrane], GTP-dependent protein kinase activity (EC 2.7.11)
Where:
  peptidoglycan:LYP6:phospho-CERK1:RacGEF1: = complex of peptidoglycan:LYP6, Homologues of phosphorylated-CERK1, Ghost homologue of RacGEF1
  peptidoglycan:LYP6 = complex of Ghost homologue of LYP6, Peptidoglycan (from bacterial pathogen)
Leads to: step 7

(7) RBOHB generate superoxide in plasma membrane in response to biotic stress
Inputs: O2 + NADPH
Outputs: NADP+ + H+ + O2.-
Takes place in: cytosol
Catalyst: phospho-phosphorylated-RBOHB (LOC105761044) [plasma membrane], oxidoreductase activity, acting on NAD(P)H (EC 1.6)
Where:
  O2.- = superoxide
  phospho-phosphorylated-RBOHB (LOC105761044): with phosphorylated residue

(8) phosphorylation of SPL11
Inputs: Homologues of SPL11
Outputs: Homologues of phosphorylated-SPL11
Takes place in: nucleoplasm
Catalyst: Homologues of SPIN6, protein kinase activity
Where:
  Homologues of SPL11 = any of SPL11 (LOC105769549), SPL11 (LOC105791232), SPL11 (LOC105788839)
  Homologues of phosphorylated-SPL11 = any of phospho-phosphorylated-SPL11 (LOC105769549), phospho-phosphorylated-SPL11 (LOC105791232), phospho-phosphorylated-SPL11 (LOC105788839)
  phospho-phosphorylated-SPL11 (LOC105769549): with phosphorylated residue
  phospho-phosphorylated-SPL11 (LOC105791232): with phosphorylated residue
  phospho-phosphorylated-SPL11 (LOC105788839): with phosphorylated residue

(9) ubiquitination of SPIN6
Inputs: Homologues of SPIN6
Outputs: Homologues of SPIN6 ubi
Takes place in: nucleoplasm
Catalyst: Homologues of phosphorylated-SPL11, ubiquitin-ubiquitin ligase activity
Where:
  Homologues of SPIN6 ubi = any of LOC105783034 {ubiquitinylated lysine}, LOC105768732 {ubiquitinylated lysine}

(10) Superoxide dismutase cytosol
Inputs: H+ + O2.-
Outputs: O2 + H2O2
Takes place in: cytosol
Catalyst: Homologues of copper/zinc superoxide dismutase, superoxide dismutase copper chaperone activity
Where:
  Homologues of copper/zinc superoxide dismutase = any of LOC105783575, LOC105782588
Follows, from another pathway: RBOHs generate superoxide from oxygen in plasma membrane
Leads on, in another pathway, to: Catalase cytosol

(11) phosphorylation of RBOHB by SDS2 complex
Inputs: RBOHB (LOC105761044)
Outputs: phospho-phosphorylated-RBOHB (LOC105761044)
Takes place in: plasma membrane
Catalyst: Homologues of phosphorylated-RLCK176 [cytosol], protein kinase activity
Where:
  Homologues of phosphorylated-RLCK176 = any of phospho-phosphorylated-RLCK176 (LOC105767422), phospho-phosphorylated-RLCK176 (LOC105788823), phospho-phosphorylated-RLCK176 (LOC105782894)
  phospho-phosphorylated-RLCK176 (LOC105767422): with phosphorylated residue
  phospho-phosphorylated-RLCK176 (LOC105788823): with phosphorylated residue
  phospho-phosphorylated-RLCK176 (LOC105782894): with phosphorylated residue

Genes (16): LOC105761044, LOC105767422, LOC105768732, LOC105769549, LOC105771177, LOC105774445, LOC105778077, LOC105782588, LOC105782894, LOC105783034, LOC105783575, LOC105788823, LOC105788839, LOC105789923, LOC105791232, LOC105803464

These steps make up the pathway: Recognition of fungal and bacterial pathogens and immunity response
Plant Reactome R-GRA-9611432; GO: response to stress (GO:0006950)

Part of: Responses to stimuli: biotic stimuli and stresses